Organism: Coffea canephora
Source: MapMan bin assignment (PLAZA 5.0)

Decarboxylase (2):
Cc02_g21930 Cc02_g21940

MapMan bin: Lipid metabolism > glycerolipid biosynthesis > phosphatidylethanolamine > extramitochondrial phosphatidylserine decarboxylation pathway
Identifier: 5.2.4.2
Parent bin: Lipid metabolism > glycerolipid biosynthesis > phosphatidylethanolamine
Child terms with annotated genes: Lipid metabolism > glycerolipid biosynthesis > phosphatidylethanolamine > extramitochondrial phosphatidylserine decarboxylation pathway > phosphatidylserine decarboxylase (2)
